Jeongeupia wiesaeckerbachi A1
=============================

Carbohydrate-active enzymes of this genome, by CAZy family (locus or protein name [GenBank protein]).
Taxonomy ID: 3051218
Lineage: cellular organisms; Bacteria; Pseudomonadati; Pseudomonadota; Betaproteobacteria; Neisseriales; Chitinibacteraceae; Jeongeupia
Glycoside Hydrolases (GH) in 40 proteins; GlycosylTransferases (GT) in 43 proteins; Polysaccharide Lyases (PL) in 1 proteins; Carbohydrate Esterases (CE) in 7 proteins; Auxiliary Activitys (AA) in 1 proteins; Carbohydrate-Binding Modules (CBM) in 39 proteins

GH3
  R0382_001551 [XVK50098.1]
  R0382_001100 (NagZ) [XVK49664.1]
  R0382_002113 (NagZ) [XVK50638.1]
GH5
  R0382_003130 [XVK51629.1]
GH8+CBM5+CBM12
  R0382_001668 [XVK50214.1]
GH9
  R0382_003023 [XVK51524.1]
GH16
  R0382_001049 [XVK49614.1]
GH18
  R0382_000919 [XVK49484.1]
  R0382_000288 (fragment) [XVK48861.1]
  R0382_001787 (fragment) [XVK50328.1]
  R0382_002989 [XVK51490.1]
  R0382_000583 [XVK49150.1]
GH19
  R0382_001742 [XVK50288.1]
GH20
  R0382_002115 [XVK50640.1]
  R0382_002152 [XVK50677.1]
  R0382_000692 [XVK49259.1]
GH23
  R0382_002110 (MltF) [XVK50635.1]
  R0382_002807 [XVK51315.1]
  R0382_002764 [XVK51272.1]
  R0382_000701 [XVK49268.1]
  R0382_001959 [XVK50495.1]
GH23+CBM50+CBM50+CBM50
  R0382_001884 [XVK50422.1]
GH73
  R0382_002335 (FlgJ) [XVK50853.1]
GH102
  R0382_002746 [XVK51254.1]
GH103
  R0382_002994 (MltB) [XVK51495.1]
GH104
  R0382_003512 [XVK52006.1]
  R0382_001002 [XVK49567.1]
GH108
  R0382_000137 [XVK48719.1]
GH166+CE21
  R0382_001293 [XVK49849.1]
GT2
  R0382_001123 [XVK49687.1]
  R0382_001635 [XVK50181.1]
  R0382_001064 [XVK49629.1]
  R0382_001388 [XVK49941.1]
  R0382_001471 [XVK50024.1]
  R0382_000531 [XVK49098.1]
  R0382_001637 [XVK50183.1]
  R0382_002889 [XVK51392.1]
  R0382_000398 [XVK48970.1]
  R0382_001638 [XVK50184.1]
  R0382_001482 [XVK50035.1]
GT4
  R0382_001057 [XVK49622.1]
  R0382_001288 (PelF) [XVK49844.1]
  R0382_001055 [XVK49620.1]
  R0382_001639 (fragment) [XVK50185.1]
  R0382_000309 [XVK48882.1]
  R0382_001060 [XVK49625.1]
  R0382_001636 [XVK50182.1]
  R0382_000326 (fragment) [XVK48899.1]
  R0382_001479 [XVK50032.1]
  R0382_001056 [XVK49621.1]
  R0382_000312 (fragment) [XVK48885.1]
  R0382_001061 [XVK49626.1]
GT9
  R0382_001052 [XVK49617.1]
  R0382_002129 (WaaF) [XVK50654.1]
  R0382_001361 (WaaC) (fragment) [XVK49914.1]
  R0382_001062 (RfaQ) [XVK49627.1]
GT14
  R0382_001496 [XVK50048.1]
GT19
  R0382_003033 (LpxB) [XVK51534.1]
GT28
  R0382_001074 (MurG) [XVK49639.1]
GT30
  R0382_001362 (WaaA) [XVK49915.1]
GT51
  R0382_000643 (MtgA) [XVK49210.1]
  R0382_001508 [XVK50055.1]
  R0382_003020 (PbpC) [XVK51521.1]
GT83
  R0382_002891 [XVK51394.1]
GT104
  R0382_002052 (EarP) [XVK50583.1]
GT119
  R0382_000553 (RodA) [XVK49120.1]
  R0382_001075 (FtsW) [XVK49640.1]
GT121
  R0382_001053 [XVK49618.1]
  R0382_000782 [XVK49348.1]
GTnc
  R0382_003255 (NrfB) [XVK51752.1]
  R0382_001059 [XVK49624.1]
  R0382_001483 [XVK50036.1]
CE4
  R0382_000850 [XVK49415.1]
  R0382_003543 [XVK52037.1]
  R0382_001985 [XVK50521.1]
CE9
  R0382_001952 (NagA) [XVK50488.1]
CE11
  R0382_001068 (LpxC) [XVK49633.1]
AA10+CBM5
  R0382_002273 [XVK50792.1]
CBM1+PL14
  R0382_002530 [XVK51043.1]
CBM5
  R0382_002173 [XVK50697.1]
  R0382_003587 [XVK52081.1]
  R0382_000292 [XVK48865.1]
CBM5+CBM5
  R0382_000570 [XVK49137.1]
CBM5+CBM5+GH18
  R0382_000691 [XVK49258.1]
CBM5+CBM5+GH19
  R0382_001346 [XVK49899.1]
CBM5+CE2
  R0382_000213 [XVK48791.1]
CBM12
  R0382_003226 [XVK51724.1]
  R0382_000584 [XVK49151.1]
  R0382_000598 [XVK49165.1]
  R0382_001168 [XVK49730.1]
CBM12+CBM12+CBM5+GH18
  R0382_002051 [XVK50582.1]
CBM12+CBM5
  R0382_001818 [XVK50356.1]
CBM12+CBM5+GH18
  R0382_001588 [XVK50134.1]
  R0382_002033 [XVK50565.1]
  R0382_002050 [XVK50581.1]
  R0382_001586 [XVK50132.1]
  R0382_001587 [XVK50133.1]
  R0382_002055 [XVK50586.1]
  R0382_000678 [XVK49245.1]
CBM12+CBM5+GH19
  R0382_002119 [XVK50644.1]
CBM50
  R0382_002506 [XVK51019.1]
  R0382_001604 [XVK50150.1]
  R0382_002939 [XVK51440.1]